Phenylacetate degradation in Vreelandella rituensis

Class: Aromatic compound metabolism. Proteins placed by automatic annotation (unreviewed entries).

Member: phenylacetate--CoA ligase (EC 6.2.1.30). Genes: paaF (DU506_19000, A0A368TNF8)
  2-phenylacetate + ATP + CoA = phenylacetyl-CoA + AMP + diphosphate [RHEA:20956]
